Peptidoglycan recycling in Marinobacter fuscus

Class: Cell wall biogenesis. Proteins placed by automatic annotation (unreviewed entries).

Member: anhydro-N-acetylmuramic acid kinase (EC 2.7.1.170). Genes: anmK (C7H09_04070, A0A2T1KRX8)
  1,6-anhydro-N-acetyl-beta-muramate + ATP + H2O = N-acetyl-D-muramate 6-phosphate + ADP + H(+) [RHEA:24952]
Member: UDP-N-acetylmuramate L-alanyl-gamma-D-glutamyl-meso-2,6-diaminoheptanedioate ligase (EC 6.3.2.45). Genes: mpl (C7H09_06280, A0A2T1KKK0)
  UDP-N-acetyl-alpha-D-muramate + L-alanyl-gamma-D-glutamyl-meso-2,6-diaminopimelate + ATP = UDP-N-acetyl-alpha-D-muramoyl-L-alanyl-gamma-D-glutamyl-meso-2,6-diaminopimelate + ADP + phosphate + H(+) [RHEA:29563]
